Organism: Danio rerio

Receptors in cell-cell communication lists:
- [this ligand]: listed by ConnectomeDB2025; inferred from the human pair; PMID 29742438
- cdh6: listed by ConnectomeDB2025; inferred from the human pair; PMID 29742438

Ligand: cdh10a